Menaquinone biosynthesis in Dokdonella fugitiva

Class: Quinol/quinone metabolism. Proteins placed by automatic annotation (unreviewed entries).

Sub-pathway: menaquinol from 1,4-dihydroxy-2-naphthoate
Step 2 of 2: demethylmenaquinone methyltransferase (EC 2.1.1.163); 2-methoxy-6-polyprenyl-1,4-benzoquinol methylase (EC 2.1.1.201). Genes: ubiE (EV148_101443, A0A4V2S355), ubiE (FHW12_001984, A0A839F3Z4)
  a 2-demethylmenaquinol + S-adenosyl-L-methionine = a menaquinol + S-adenosyl-L-homocysteine + H(+) [RHEA:42640]
  a 2-methoxy-6-(all-trans-polyprenyl)benzene-1,4-diol + S-adenosyl-L-methionine = a 5-methoxy-2-methyl-3-(all-trans-polyprenyl)benzene-1,4-diol + S-adenosyl-L-homocysteine + H(+) [RHEA:28286]
